Organism: Homo sapiens

Predicted complexes listed under this subunit:
1. PXDNL, [this subunit], PKN2 [hu.MAP]

Subunit: TXNL1